MapMan bin: Photosynthesis > calvin cycle > ribulose-1,5-bisphosphat carboxylase/oxygenase (RuBisCo) activity > RuBisCo assembly > CPN60 chaperonin heterodimer > subunit alpha
Species: Davidia involucrata
Database: MapMan bin assignment (PLAZA 5.0)
Identifier: 1.2.1.2.1.1
Parent bin: Photosynthesis > calvin cycle > ribulose-1,5-bisphosphat carboxylase/oxygenase (RuBisCo) activity > RuBisCo assembly > CPN60 chaperonin heterodimer

Genes assigned to this bin (2):
- Dinv32697
- Dinv29346
